Citrate cycle (TCA cycle) - Salinarchaeum sp. Harcht-Bsk1
KEGG pathway sali00020
Organism: Salinarchaeum sp. Harcht-Bsk1 (Prokaryotes > Archaea > Methanobacteriota > Salinarchaeum)
Derived from the reference map by orthology, which does not show that the pathway is active here.
Class: Metabolism > Carbohydrate metabolism

[Citrate cycle (TCA cycle, Krebs cycle) (module M00009, complete in this genome)]
(1) Acetyl-CoA + Oxaloacetate <=> Citrate. Citrate + CoA <=> Acetyl-CoA + H2O + Oxaloacetate (R00351, EC 2.3.3.1, 2.3.3.5). Catalysed by citrate synthase: L593_02950; 2-methylcitrate synthase: L593_08860.
(2) Citrate <=> Isocitrate. Citrate <=> cis-Aconitate + H2O (R01325, EC 4.2.1.3). Catalysed by aconitate hydratase A / 2-methylisocitrate dehydratase: L593_09585. Then: Isocitrate <=> cis-Aconitate + H2O (R01900, EC 4.2.1.3). Catalysed by aconitate hydratase A / 2-methylisocitrate dehydratase: L593_09585. Alternatively: Citrate <=> Isocitrate (R01324, EC 4.2.1.3). Catalysed by aconitate hydratase A / 2-methylisocitrate dehydratase: L593_09585.
(3) Isocitrate => 2-Oxoglutarate. Isocitrate + NADP+ <=> Oxalosuccinate + NADPH + H+ (R01899, EC 1.1.1.42). Catalysed by isocitrate dehydrogenase: L593_02850. Then: Oxalosuccinate <=> 2-Oxoglutarate + CO2 (R00268, EC 1.1.1.42). Catalysed by isocitrate dehydrogenase: L593_02850. Alternatively: Isocitrate + NADP+ <=> 2-Oxoglutarate + CO2 + NADPH + H+ (R00267, EC 1.1.1.42). Catalysed by isocitrate dehydrogenase: L593_02850.
(4) 2-Oxoglutarate + Enzyme N6-(lipoyl)lysine => [Dihydrolipoyllysine-residue succinyltransferase] S-succinyldihydrolipoyllysine. Reaction R00621 then R03316 or R01700. No gene is listed for this step.
(5) [Dihydrolipoyllysine-residue succinyltransferase] S-succinyldihydrolipoyllysine <=> Succinyl-CoA + Enzyme N6-(dihydrolipoyl)lysine. Reaction R02570. No gene is listed for this step.
(6) Enzyme N6-(dihydrolipoyl)lysine <=> Enzyme N6-(lipoyl)lysine. Enzyme N6-(dihydrolipoyl)lysine + NAD+ <=> Enzyme N6-(lipoyl)lysine + NADH + H+ (R07618, EC 1.8.1.4). Catalysed by dihydrolipoyl dehydrogenase: L593_09470.
- Alternative to steps 4-5: 2-Oxoglutarate <=> Succinyl-CoA. 2 Reduced ferredoxin + Succinyl-CoA + CO2 + 2 H+ <=> 2 Oxidized ferredoxin + 2-Oxoglutarate + CoA (R01197, EC 1.2.7.11, 1.2.7.3). Catalysed by 2-oxoglutarate/2-oxoacid ferredoxin oxidoreductase subunit alpha: L593_02630; 2-oxoglutarate/2-oxoacid ferredoxin oxidoreductase subunit beta: L593_02625.
(7) Succinyl-CoA <=> Succinate. ATP + Succinate + CoA <=> ADP + Orthophosphate + Succinyl-CoA (R00405, EC 6.2.1.5). Catalysed by succinyl-CoA synthetase alpha subunit: L593_10565; succinyl-CoA synthetase beta subunit: sucC (L593_10570).
(8) Succinate <=> Fumarate. Quinone + Succinate <=> Hydroquinone + Fumarate (R02164, EC 1.3.5.1). Catalysed by succinate dehydrogenase flavoprotein subunit: L593_04785; succinate dehydrogenase iron-sulfur subunit: L593_04790; succinate dehydrogenase cytochrome b subunit: L593_04800; succinate dehydrogenase membrane anchor subunit: L593_04795.
(9) Fumarate <=> (S)-Malate. (S)-Malate <=> Fumarate + H2O (R01082, EC 4.2.1.2). Catalysed by fumarate hydratase, class II: fumC (L593_00205).
(10) (S)-Malate <=> Oxaloacetate. (S)-Malate + NAD+ <=> Oxaloacetate + NADH + H+ (R00342, EC 1.1.1.37). Catalysed by malate dehydrogenase: L593_05625.

[Pyruvate oxidation, pyruvate => acetyl-CoA (module M00307, complete in this genome)]
(1) Pyruvate + Thiamin diphosphate => 2-(alpha-Hydroxyethyl)thiamine diphosphate. Pyruvate + Thiamin diphosphate <=> 2-(alpha-Hydroxyethyl)thiamine diphosphate + CO2 (R00014, EC 1.2.4.1). Catalysed by pyruvate dehydrogenase E1 component subunit alpha: L593_02320, L593_09440; pyruvate dehydrogenase E1 component subunit beta: L593_09445.
(2) 2-(alpha-Hydroxyethyl)thiamine diphosphate + Enzyme N6-(lipoyl)lysine <=> [Dihydrolipoyllysine-residue acetyltransferase] S-acetyldihydrolipoyllysine + Thiamin diphosphate (R03270, EC 1.2.4.1). Catalysed by pyruvate dehydrogenase E1 component subunit alpha: L593_02320, L593_09440; pyruvate dehydrogenase E1 component subunit beta: L593_09445.
(3) [Dihydrolipoyllysine-residue acetyltransferase] S-acetyldihydrolipoyllysine <=> Acetyl-CoA + Enzyme N6-(dihydrolipoyl)lysine. Acetyl-CoA + Enzyme N6-(dihydrolipoyl)lysine <=> CoA + [Dihydrolipoyllysine-residue acetyltransferase] S-acetyldihydrolipoyllysine (R02569, EC 2.3.1.12). Catalysed by pyruvate dehydrogenase E2 component (dihydrolipoyllysine-residue acetyltransferase): L593_09450.
- Alternative to steps 1-3: Pyruvate => Acetyl-CoA. Pyruvate + CoA + NAD+ <=> Acetyl-CoA + CO2 + NADH + H+ (R00209, EC 1.2.1.104). Catalysed by pyruvate dehydrogenase E1 component subunit alpha: L593_02320, L593_09440; pyruvate dehydrogenase E1 component subunit beta: L593_09445; dihydrolipoyl dehydrogenase: L593_09470; pyruvate dehydrogenase E2 component (dihydrolipoyllysine-residue acetyltransferase): L593_09450. Alternatively: 2 Reduced ferredoxin + Acetyl-CoA + CO2 + 2 H+ <=> 2 Oxidized ferredoxin + Pyruvate + CoA (R01196, EC 1.2.7.1, 1.2.7.11). Catalysed by pyruvate ferredoxin oxidoreductase alpha subunit: L593_13250; pyruvate ferredoxin oxidoreductase beta subunit: L593_13245; 2-oxoglutarate/2-oxoacid ferredoxin oxidoreductase subunit alpha: L593_02630; 2-oxoglutarate/2-oxoacid ferredoxin oxidoreductase subunit beta: L593_02625.
(4) Enzyme N6-(dihydrolipoyl)lysine <=> Enzyme N6-(lipoyl)lysine. Reaction R07618 (L593_09470), as in step 6 of module M00009.

[Modules complete in this genome]
- Citrate cycle, first carbon oxidation, oxaloacetate => 2-oxoglutarate (M00010)
- Citrate cycle, second carbon oxidation, 2-oxoglutarate => oxaloacetate (M00011)
- Citrate cycle (TCA cycle, Krebs cycle) (M00009)
- Pyruvate oxidation, pyruvate => acetyl-CoA (M00307)
